Organism: Halanaeroarchaeum sulfurireducens. Proteins placed by automatic annotation (unreviewed entries).

Sub-pathway: L-glutamate 5-semialdehyde from L-glutamate
Step 1 of 2: glutamate 5-kinase (EC 2.7.2.11). Genes: proB (HLASF_1384, A0A0F7PEW3)
  L-glutamate + ATP = L-glutamyl 5-phosphate + ADP [RHEA:14877]
Step 2 of 2: glutamate-5-semialdehyde dehydrogenase (EC 1.2.1.41). Genes: proA (HLASF_1385, A0A0F7PE25)
  L-glutamate 5-semialdehyde + phosphate + NADP(+) = L-glutamyl 5-phosphate + NADPH + H(+) [RHEA:19541]

Sub-pathway: L-proline from L-glutamate 5-semialdehyde
Step 1 of 1: pyrroline-5-carboxylate reductase (EC 1.5.1.2). Genes: proC (HLASF_1383, A0A0F7PAX2)
  L-proline + NADP(+) = (S)-1-pyrroline-5-carboxylate + NADPH + 2 H(+) [RHEA:14109]
  L-proline + NAD(+) = (S)-1-pyrroline-5-carboxylate + NADH + 2 H(+) [RHEA:14105]

Pathway: L-proline biosynthesis (amino-acid biosynthesis) in Halanaeroarchaeum sulfurireducens.
